One subsystem of EMBL GEMs Caballeronia concitans, a genome-scale metabolic model of Caballeronia concitans: 195 reactions and 30 genes (part 2 of 2).
The model file names no subsystems; reactions are grouped by the subsystem or pathway that their identifiers have in BiGG, VMH, KEGG or MetaCyc, so a group may be only a fragment of its pathway.

102. Glycerol-3-phosphate dehydrogenase (NADP), EC 1.1.1.94
   Dihydroxyacetone phosphate + H+ + NADPH => Glycerol 3-phosphate + NADP+  (cytosol)
   Genes: WP_087127843.1

103. Glycerophosphodiester phosphodiesterase (Glycerophosphoserine), EC 3.1.4.46
   Glycerophosphoserine + H2O => Glycerol 3-phosphate + H+ + L-Serine  (cytosol)
   Genes: WP_040050440.1

104. Glycerophosphodiester phosphodiesterase (Glycerophosphoglycerol), EC 3.1.4.46
   Glycerophosphoglycerol + H2O => Glycerol + Glycerol 3-phosphate + H+  (cytosol)
   Genes: WP_040050440.1

105. Glycerophosphodiester phosphodiesterase (Glycerophosphoinositol), EC 3.1.4.44
   Sn-Glycero-3-phospho-1-inositol + H2O => Glycerol 3-phosphate + H+ + Myo-Inositol  (cytosol)
   Genes: WP_040050440.1

106. Lysophospholipase L2 (2-acylglycerophosphotidate, n-C12:0), EC 3.1.1.5
   2-dodecanoyl-sn-glycerol 3-phosphate + H2O => Dodecanoate (n-C12:0) + Glycerol 3-phosphate + 2 H+  (cytosol)

107. Lysophospholipase L2 (2-acylglycerophosphotidate, n-C14:0), EC 3.1.1.5
   2-tetradecanoyl-sn-glycerol 3-phosphate + H2O => Glycerol 3-phosphate + 2 H+ + Tetradecanoate (n-C14:0)  (cytosol)

108. Lysophospholipase L2 (2-acylglycerophosphotidate, n-C14:1), EC 3.1.1.5
   2-tetradec-7-enoyl-sn-glycerol 3-phosphate + H2O => Glycerol 3-phosphate + 2 H+ + Tetradecenoate (n-C14:1)  (cytosol)

109. Lysophospholipase L2 (2-acylglycerophosphotidate, n-C16:0), EC 3.1.1.5
   2-hexadecanoyl-sn-glycerol 3-phosphate + H2O => Glycerol 3-phosphate + 2 H+ + Hexadecanoate (n-C16:0)  (cytosol)

110. Lysophospholipase L2 (2-acylglycerophosphotidate, n-C16:1)
   2-hexadec-9-enoyl-sn-glycerol 3-phosphate + H2O => Glycerol 3-phosphate + 2 H+ + Hexadecenoate (n-C16:1)  (cytosol)

111. Lysophospholipase L2 (2-acylglycerophosphotidate, n-C18:0), EC 3.1.1.5
   2-octadecanoyl-sn-glycerol 3-phosphate + H2O => Glycerol 3-phosphate + 2 H+ + Octadecanoate (n-C18:0)  (cytosol)

112. Lysophospholipase L2 (2-acylglycerophosphotidate, n-C18:1)
   2-octadec-11-enoyl-sn-glycerol 3-phosphate + H2O => Glycerol 3-phosphate + 2 H+ + Octadecenoate (n-C18:1)  (cytosol)

113. Lysophospholipase L2 (2-acylglycerophosphoethanolamine, n-C16:0), EC 3.1.1.5
   2-Acyl-sn-glycero-3-phosphoethanolamine (n-C16:0) + H2O => Sn-Glycero-3-phosphoethanolamine + H+ + Hexadecanoate (n-C16:0)  (cytosol)
   Genes: WP_087128246.1

114. Glycerophosphodiester phosphodiesterase (Glycerophosphoethanolamine), EC 3.1.4.46
   Sn-Glycero-3-phosphoethanolamine + H2O => Ethanolamine + Glycerol 3-phosphate + H+  (cytosol)
   Genes: WP_040050440.1

115. Lysophospholipase L2 (2-acylglycerophosphoethanolamine, n-C18:0), EC 3.1.1.5
   2-Acyl-sn-glycero-3-phosphoethanolamine (n-C18:0) + H2O => Sn-Glycero-3-phosphoethanolamine + H+ + Octadecanoate (n-C18:0)  (cytosol)
   Genes: WP_087128246.1

116. Phosphatidylglycerol phosphate phosphatase (periplasm, n-C14:0), EC 3.1.3.27
   H2O + Phosphatidylglycerophosphate (didodecanoyl, n-C12:0) => Phosphatidylglycerol (didodecanoyl, n-C12:0) + Phosphate  (periplasm)
   Genes: WP_040051243.1

117. Cardiolipin synthase (periplasmic, n-C12:0)
   2 Phosphatidylglycerol (didodecanoyl, n-C12:0) <=> Cardiolipin (tetradodecanoyl, n-C12:0) + Glycerol  (periplasm)
   Genes: WP_040049377.1 or WP_040050765.1 or WP_040052996.1 or WP_052450088.1

118. Cardiolipin hydrolase (periplasm, n-C12:0)
   Cardiolipin (tetradodecanoyl, n-C12:0) + H2O => H+ + 1,2-didodecanoyl-sn-glycerol 3-phosphate + Phosphatidylglycerol (didodecanoyl, n-C12:0)  (periplasm)

119. Phospholipase A1 (phosphatidate, n-C12:0) (periplasm), EC 3.1.1.32
   H2O + 1,2-didodecanoyl-sn-glycerol 3-phosphate => 2-dodecanoyl-sn-glycerol 3-phosphate + Dodecanoate (n-C12:0)  (periplasm)
   Genes: WP_084592764.1

120. Phospholipase A2 (phosphatidate, n-C12:0) (periplasm), EC 3.1.1.4
   H2O + 1,2-didodecanoyl-sn-glycerol 3-phosphate => 1-dodecanoyl-sn-glycerol 3-phosphate + Dodecanoate (n-C12:0) + H+  (periplasm)
   Genes: WP_084592764.1

121. Lysophospholipase L1 (2-acylglycerophosphotidate, n-C12:0) (periplasm), EC 3.1.1.5
   1-dodecanoyl-sn-glycerol 3-phosphate + H2O => Dodecanoate (n-C12:0) + Glycerol 3-phosphate + H+  (periplasm)
   Genes: WP_087128154.1

122. Phospholipase A1 (phosphatidylglycerol, n-C12:0) (periplasm)
   H2O + Phosphatidylglycerol (didodecanoyl, n-C12:0) => 2-Acyl-sn-glycero-3-phosphoglycerol (n-C12:0) + Dodecanoate (n-C12:0) + H+  (periplasm)
   Genes: WP_084592764.1

123. Phospholipase A2 (phosphatidylglycerol, n-C12:0) (periplasm)
   H2O + Phosphatidylglycerol (didodecanoyl, n-C12:0) => 1-Acyl-sn-glycero-3-phosphoglycerol (n-C12:0) + Dodecanoate (n-C12:0) + H+  (periplasm)
   Genes: WP_084592764.1

124. Lysophospholipase L1 (2-acylglycerophosphoglycerol, n-C12:0) (periplasm)
   1-Acyl-sn-glycero-3-phosphoglycerol (n-C12:0) + H2O => Dodecanoate (n-C12:0) + Glycerophosphoglycerol + H+  (periplasm)
   Genes: WP_087128154.1

125. Cardiolipin synthase (periplasmic, n-C16:0)
   2 Phosphatidylglycerol (dihexadecanoyl, n-C16:0) <=> Cardiolipin (tetrahexadecanoyl, n-C16:0) + Glycerol  (periplasm)
   Genes: WP_040049377.1 or WP_040050765.1 or WP_040052996.1 or WP_052450088.1

126. Cardiolipin hydrolase (periplasm, n-C16:0)
   Cardiolipin (tetrahexadecanoyl, n-C16:0) + H2O => H+ + 1,2-dihexadecanoyl-sn-glycerol 3-phosphate + Phosphatidylglycerol (dihexadecanoyl, n-C16:0)  (periplasm)

127. Phospholipase A1 (phosphatidate, n-C16:0) (periplasm), EC 3.1.1.32
   H2O + 1,2-dihexadecanoyl-sn-glycerol 3-phosphate => 2-hexadecanoyl-sn-glycerol 3-phosphate + Hexadecanoate (n-C16:0)  (periplasm)
   Genes: WP_084592764.1

128. Phospholipase A2 (phosphatidate, n-C16:0) (periplasm), EC 3.1.1.4
   H2O + 1,2-dihexadecanoyl-sn-glycerol 3-phosphate => 1-hexadecanoyl-sn-glycerol 3-phosphate + H+ + Hexadecanoate (n-C16:0)  (periplasm)
   Genes: WP_084592764.1

129. Lysophospholipase L1 (2-acylglycerophosphotidate, n-C16:0) (periplasm), EC 3.1.1.5
   1-hexadecanoyl-sn-glycerol 3-phosphate + H2O => Glycerol 3-phosphate + H+ + Hexadecanoate (n-C16:0)  (periplasm)
   Genes: WP_087128154.1

130. Phospholipase A1 (phosphatidylglycerol, n-C16:0) (periplasm)
   H2O + Phosphatidylglycerol (dihexadecanoyl, n-C16:0) => 2-Acyl-sn-glycero-3-phosphoglycerol (n-C16:0) + H+ + Hexadecanoate (n-C16:0)  (periplasm)
   Genes: WP_084592764.1

131. Phospholipase A2 (phosphatidylglycerol, n-C16:0) (periplasm)
   H2O + Phosphatidylglycerol (dihexadecanoyl, n-C16:0) => 1-Acyl-sn-glycero-3-phosphoglycerol (n-C16:0) + H+ + Hexadecanoate (n-C16:0)  (periplasm)
   Genes: WP_084592764.1

132. Lysophospholipase L1 (2-acylglycerophosphoglycerol, n-C16:0) (periplasm)
   1-Acyl-sn-glycero-3-phosphoglycerol (n-C16:0) + H2O => Glycerophosphoglycerol + H+ + Hexadecanoate (n-C16:0)  (periplasm)
   Genes: WP_087128154.1

133. Cardiolipin synthase (periplasmic, n-C16:1)
   2 Phosphatidylglycerol (dihexadec-9-enoyl, n-C16:1) <=> Cardiolipin (tetrahexadec-9-enoyl, n-C16:1) + Glycerol  (periplasm)
   Genes: WP_040049377.1 or WP_040050765.1 or WP_040052996.1 or WP_052450088.1

134. Cardiolipin hydrolase (periplasm, n-C16:1)
   Cardiolipin (tetrahexadec-9-enoyl, n-C16:1) + H2O => H+ + 1,2-dihexadec-9-enoyl-sn-glycerol 3-phosphate + Phosphatidylglycerol (dihexadec-9-enoyl, n-C16:1)  (periplasm)

135. Phospholipase A1 (phosphatidate, n-C16:1) (periplasm)
   H2O + 1,2-dihexadec-9-enoyl-sn-glycerol 3-phosphate => 2-hexadec-9-enoyl-sn-glycerol 3-phosphate + Hexadecenoate (n-C16:1)  (periplasm)
   Genes: WP_084592764.1

136. Phospholipase A2 (phosphatidate, n-C16:1) (periplasm)
   H2O + 1,2-dihexadec-9-enoyl-sn-glycerol 3-phosphate => 1-hexadec-9-enoyl-sn-glycerol 3-phosphate + H+ + Hexadecenoate (n-C16:1)  (periplasm)
   Genes: WP_084592764.1

137. Lysophospholipase L1 (2-acylglycerophosphotidate, n-C16:1) (periplasm)
   1-hexadec-9-enoyl-sn-glycerol 3-phosphate + H2O => Glycerol 3-phosphate + H+ + Hexadecenoate (n-C16:1)  (periplasm)
   Genes: WP_087128154.1

138. Phospholipase A1 (phosphatidylglycerol, n-C16:1) (periplasm)
   H2O + Phosphatidylglycerol (dihexadec-9-enoyl, n-C16:1) => 2-Acyl-sn-glycero-3-phosphoglycerol (n-C16:1) + H+ + Hexadecenoate (n-C16:1)  (periplasm)
   Genes: WP_084592764.1

139. Phospholipase A2 (phosphatidylglycerol, n-C16:1) (periplasm)
   H2O + Phosphatidylglycerol (dihexadec-9-enoyl, n-C16:1) => 1-Acyl-sn-glycero-3-phosphoglycerol (n-C16:1) + H+ + Hexadecenoate (n-C16:1)  (periplasm)
   Genes: WP_084592764.1

140. Lysophospholipase L1 (2-acylglycerophosphoglycerol, n-C16:1) (periplasm)
   1-Acyl-sn-glycero-3-phosphoglycerol (n-C16:1) + H2O => Glycerophosphoglycerol + H+ + Hexadecenoate (n-C16:1)  (periplasm)
   Genes: WP_087128154.1

141. Cardiolipin synthase (periplasmic, n-C18:0)
   2 Phosphatidylglycerol (dioctadecanoyl, n-C18:0) <=> Cardiolipin (tetraoctadecanoyl, n-C18:0) + Glycerol  (periplasm)
   Genes: WP_040049377.1 or WP_040050765.1 or WP_040052996.1 or WP_052450088.1

142. Cardiolipin hydrolase (periplasm, n-C18:0)
   Cardiolipin (tetraoctadecanoyl, n-C18:0) + H2O => H+ + 1,2-dioctadecanoyl-sn-glycerol 3-phosphate + Phosphatidylglycerol (dioctadecanoyl, n-C18:0)  (periplasm)

143. Phospholipase A1 (phosphatidate, n-C18:0) (periplasm), EC 3.1.1.32
   H2O + 1,2-dioctadecanoyl-sn-glycerol 3-phosphate => 2-octadecanoyl-sn-glycerol 3-phosphate + Octadecanoate (n-C18:0)  (periplasm)
   Genes: WP_084592764.1

144. Phospholipase A2 (phosphatidate, n-C18:0) (periplasm), EC 3.1.1.4
   H2O + 1,2-dioctadecanoyl-sn-glycerol 3-phosphate => 1-octadecanoyl-sn-glycerol 3-phosphate + H+ + Octadecanoate (n-C18:0)  (periplasm)
   Genes: WP_084592764.1

145. Lysophospholipase L1 (2-acylglycerophosphotidate, n-C18:0) (periplasm), EC 3.1.1.5
   1-octadecanoyl-sn-glycerol 3-phosphate + H2O => Glycerol 3-phosphate + H+ + Octadecanoate (n-C18:0)  (periplasm)
   Genes: WP_087128154.1

146. Phospholipase A1 (phosphatidylglycerol, n-C18:0) (periplasm)
   H2O + Phosphatidylglycerol (dioctadecanoyl, n-C18:0) => 2-Acyl-sn-glycero-3-phosphoglycerol (n-C18:0) + H+ + Octadecanoate (n-C18:0)  (periplasm)
   Genes: WP_084592764.1

147. Phospholipase A2 (phosphatidylglycerol, n-C18:0) (periplasm)
   H2O + Phosphatidylglycerol (dioctadecanoyl, n-C18:0) => 1-Acyl-sn-glycero-3-phosphoglycerol (n-C18:0) + H+ + Octadecanoate (n-C18:0)  (periplasm)
   Genes: WP_084592764.1

148. Lysophospholipase L1 (2-acylglycerophosphoglycerol, n-C18:0) (periplasm)
   1-Acyl-sn-glycero-3-phosphoglycerol (n-C18:0) + H2O => Glycerophosphoglycerol + H+ + Octadecanoate (n-C18:0)  (periplasm)
   Genes: WP_087128154.1

149. Cardiolipin synthase (periplasmic, n-C18:1)
   2 Phosphatidylglycerol (dioctadec-11-enoyl, n-C18:1) <=> Cardiolipin (tetraoctadec-11-enoyl, n-C18:1) + Glycerol  (periplasm)
   Genes: WP_040049377.1 or WP_040050765.1 or WP_040052996.1 or WP_052450088.1

150. Cardiolipin hydrolase (periplasm, n-C18:1)
   Cardiolipin (tetraoctadec-11-enoyl, n-C18:1) + H2O => H+ + 1,2-dioctadec-11-enoyl-sn-glycerol 3-phosphate + Phosphatidylglycerol (dioctadec-11-enoyl, n-C18:1)  (periplasm)

151. Phospholipase A1 (phosphatidate, n-C18:1) (periplasm)
   H2O + 1,2-dioctadec-11-enoyl-sn-glycerol 3-phosphate => 2-octadec-11-enoyl-sn-glycerol 3-phosphate + Octadecenoate (n-C18:1)  (periplasm)
   Genes: WP_084592764.1

152. Phospholipase A2 (phosphatidate, n-C18:1) (periplasm)
   H2O + 1,2-dioctadec-11-enoyl-sn-glycerol 3-phosphate => 1-octadec-11-enoyl-sn-glycerol 3-phosphate + H+ + Octadecenoate (n-C18:1)  (periplasm)
   Genes: WP_084592764.1

153. Lysophospholipase L1 (2-acylglycerophosphotidate, n-C18:1) (periplasm)
   1-octadec-11-enoyl-sn-glycerol 3-phosphate + H2O => Glycerol 3-phosphate + H+ + Octadecenoate (n-C18:1)  (periplasm)
   Genes: WP_087128154.1

154. Phospholipase A1 (phosphatidylglycerol, n-C18:1) (periplasm)
   H2O + Phosphatidylglycerol (dioctadec-11-enoyl, n-C18:1) => 2-Acyl-sn-glycero-3-phosphoglycerol (n-C18:1) + H+ + Octadecenoate (n-C18:1)  (periplasm)
   Genes: WP_084592764.1

155. Phospholipase A2 (phosphatidylglycerol, n-C18:1) (periplasm)
   H2O + Phosphatidylglycerol (dioctadec-11-enoyl, n-C18:1) => 1-Acyl-sn-glycero-3-phosphoglycerol (n-C18:1) + H+ + Octadecenoate (n-C18:1)  (periplasm)
   Genes: WP_084592764.1

156. Lysophospholipase L1 (2-acylglycerophosphoglycerol, n-C18:1) (periplasm)
   1-Acyl-sn-glycero-3-phosphoglycerol (n-C18:1) + H2O => Glycerophosphoglycerol + H+ + Octadecenoate (n-C18:1)  (periplasm)
   Genes: WP_087128154.1

157. Phosphatidylglycerol phosphate phosphatase (periplasm, n-C14:0)
   H2O + Phosphatidylglycerophosphate (ditetradecanoyl, n-C14:0) => Phosphatidylglycerol (ditetradecanoyl, n-C14:0) + Phosphate  (periplasm)
   Genes: WP_040051243.1

158. Phospholipase A1 (phosphatidylglycerol, n-C14:0) (periplasm)
   H2O + Phosphatidylglycerol (ditetradecanoyl, n-C14:0) => 2-Acyl-sn-glycero-3-phosphoglycerol (n-C14:0) + H+ + Tetradecanoate (n-C14:0)  (periplasm)
   Genes: WP_084592764.1

159. Phospholipase A2 (phosphatidylglycerol, n-C14:0) (periplasm)
   H2O + Phosphatidylglycerol (ditetradecanoyl, n-C14:0) => 1-Acyl-sn-glycero-3-phosphoglycerol (n-C14:0) + H+ + Tetradecanoate (n-C14:0)  (periplasm)
   Genes: WP_084592764.1

160. Lysophospholipase L1 (2-acylglycerophosphoglycerol, n-C14:0) (periplasm)
   1-Acyl-sn-glycero-3-phosphoglycerol (n-C14:0) + H2O => Glycerophosphoglycerol + H+ + Tetradecanoate (n-C14:0)  (periplasm)
   Genes: WP_087128154.1

161. Phosphatidylglycerol phosphate phosphatase (periplasm, n-C14:1)
   H2O + Phosphatidylglycerophosphate (ditetradec-7-enoyl, n-C14:1) => Phosphatidylglycerol (ditetradec-7-enoyl, n-C14:1) + Phosphate  (periplasm)
   Genes: WP_040051243.1

162. Phospholipase A1 (phosphatidylglycerol, n-C14:1) (periplasm)
   H2O + Phosphatidylglycerol (ditetradec-7-enoyl, n-C14:1) => 2-Acyl-sn-glycero-3-phosphoglycerol (n-C14:1) + H+ + Tetradecenoate (n-C14:1)  (periplasm)
   Genes: WP_084592764.1

163. Phospholipase A2 (phosphatidylglycerol, n-C14:1) (periplasm)
   H2O + Phosphatidylglycerol (ditetradec-7-enoyl, n-C14:1) => 1-Acyl-sn-glycero-3-phosphoglycerol (n-C14:1) + H+ + Tetradecenoate (n-C14:1)  (periplasm)
   Genes: WP_084592764.1

164. Lysophospholipase L1 (2-acylglycerophosphoglycerol, n-C14:1) (periplasm)
   1-Acyl-sn-glycero-3-phosphoglycerol (n-C14:1) + H2O => Glycerophosphoglycerol + H+ + Tetradecenoate (n-C14:1)  (periplasm)
   Genes: WP_087128154.1

165. Phosphatidylglycerol phosphate phosphatase (periplasm, n-C16:0), EC 3.1.3.27
   H2O + Phosphatidylglycerophosphate (dihexadecanoyl, n-C16:0) => Phosphatidylglycerol (dihexadecanoyl, n-C16:0) + Phosphate  (periplasm)
   Genes: WP_040051243.1

166. Phosphatidylglycerol phosphate phosphatase (periplasm, n-C16:1), EC 3.1.3.27
   H2O + Phosphatidylglycerophosphate (dihexadec-9-enoyl, n-C16:1) => Phosphatidylglycerol (dihexadec-9-enoyl, n-C16:1) + Phosphate  (periplasm)
   Genes: WP_040051243.1

167. Phosphatidylglycerol phosphate phosphatase (periplasm, n-C18:0), EC 3.1.3.27
   H2O + Phosphatidylglycerophosphate (dioctadecanoyl, n-C18:0) => Phosphatidylglycerol (dioctadecanoyl, n-C18:0) + Phosphate  (periplasm)
   Genes: WP_040051243.1

168. Phosphatidylglycerol phosphate phosphatase (periplasm, n-C18:1), EC 3.1.3.27
   H2O + Phosphatidylglycerophosphate (dioctadec-11-enoyl, n-C18:1) => Phosphatidylglycerol (dioctadec-11-enoyl, n-C18:1) + Phosphate  (periplasm)
   Genes: WP_040051243.1

169. Phospholipase A1 (phosphatidate, n-C14:0) (periplasm), EC 3.1.1.32
   H2O + 1,2-ditetradecanoyl-sn-glycerol 3-phosphate => 2-tetradecanoyl-sn-glycerol 3-phosphate + Tetradecanoate (n-C14:0)  (periplasm)
   Genes: WP_084592764.1

170. Phospholipase A1 (phosphatidate, n-C14:1) (periplasm), EC 3.1.1.32
   H2O + 1,2-ditetradec-7-enoyl-sn-glycerol 3-phosphate => 2-tetradec-7-enoyl-sn-glycerol 3-phosphate + Tetradecenoate (n-C14:1)  (periplasm)
   Genes: WP_084592764.1

171. Phospholipase A1 (phosphatidylethanolamine, n-C12:0) (periplasm)
   H2O + Phosphatidylethanolamine (didodecanoyl, n-C12:0) => 2-Acyl-sn-glycero-3-phosphoethanolamine (n-C12:0) + Dodecanoate (n-C12:0) + H+  (periplasm)
   Genes: WP_084592764.1

172. Phospholipase A1 (phosphatidylethanolamine, n-C14:0) (periplasm)
   H2O + Phosphatidylethanolamine (ditetradecanoyl, n-C14:0) => 2-Acyl-sn-glycero-3-phosphoethanolamine (n-C14:0) + H+ + Tetradecanoate (n-C14:0)  (periplasm)
   Genes: WP_084592764.1

173. Phospholipase A1 (phosphatidylethanolamine, n-C14:1) (periplasm)
   H2O + Phosphatidylethanolamine (ditetradec-7-enoyl, n-C14:1) => 2-Acyl-sn-glycero-3-phosphoethanolamine (n-C14:1) + H+ + Tetradecenoate (n-C14:1)  (periplasm)
   Genes: WP_084592764.1

174. Phospholipase A1 (phosphatidylethanolamine, n-C16:0) (periplasm), EC 3.1.1.32
   H2O + Phosphatidylethanolamine (dihexadecanoyl, n-C16:0) => 2-Acyl-sn-glycero-3-phosphoethanolamine (n-C16:0) + H+ + Hexadecanoate (n-C16:0)  (periplasm)
   Genes: WP_084592764.1

175. Phospholipase A1 (phosphatidylethanolamine, n-C16:1) (periplasm)
   H2O + Phosphatidylethanolamine (dihexadec-9enoyl, n-C16:1) => 2-Acyl-sn-glycero-3-phosphoethanolamine (n-C16:1) + H+ + Hexadecenoate (n-C16:1)  (periplasm)
   Genes: WP_084592764.1

176. Phospholipase A1 (phosphatidylethanolamine, n-C18:0) (periplasm), EC 3.1.1.32
   H2O + Phosphatidylethanolamine (dioctadecanoyl, n-C18:0) => 2-Acyl-sn-glycero-3-phosphoethanolamine (n-C18:0) + H+ + Octadecanoate (n-C18:0)  (periplasm)
   Genes: WP_084592764.1

177. Phospholipase A1 (phosphatidylethanolamine, n-C18:1) (periplasm)
   H2O + Phosphatidylethanolamine (dioctadec-11-enoyl, n-C18:1) => 2-Acyl-sn-glycero-3-phosphoethanolamine (n-C18:1) + H+ + Octadecenoate (n-C18:1)  (periplasm)
   Genes: WP_084592764.1

178. Phospholipase A2 (phosphatidate, n-C14:0) (periplasm), EC 3.1.1.4
   H2O + 1,2-ditetradecanoyl-sn-glycerol 3-phosphate => 1-tetradecanoyl-sn-glycerol 3-phosphate + H+ + Tetradecanoate (n-C14:0)  (periplasm)
   Genes: WP_084592764.1

179. Lysophospholipase L1 (2-acylglycerophosphotidate, n-C14:0) (periplasm), EC 3.1.1.5
   1-tetradecanoyl-sn-glycerol 3-phosphate + H2O => Glycerol 3-phosphate + H+ + Tetradecanoate (n-C14:0)  (periplasm)
   Genes: WP_087128154.1

180. Phospholipase A2 (phosphatidate, n-C14:1) (periplasm), EC 3.1.1.4
   H2O + 1,2-ditetradec-7-enoyl-sn-glycerol 3-phosphate => 1-tetradec-7-enoyl-sn-glycerol 3-phosphate + H+ + Tetradecenoate (n-C14:1)  (periplasm)
   Genes: WP_084592764.1

181. Lysophospholipase L1 (2-acylglycerophosphotidate, n-C14:1) (periplasm), EC 3.1.1.5
   1-tetradec-7-enoyl-sn-glycerol 3-phosphate + H2O => Glycerol 3-phosphate + H+ + Tetradecenoate (n-C14:1)  (periplasm)
   Genes: WP_087128154.1

182. Phospholipase A2 (phosphatidylethanolamine, n-C12:0) (periplasm)
   H2O + Phosphatidylethanolamine (didodecanoyl, n-C12:0) => 1-Acyl-sn-glycero-3-phosphoethanolamine (n-C12:0) + Dodecanoate (n-C12:0) + H+  (periplasm)
   Genes: WP_084592764.1

183. Lysophospholipase L1 (2-acylglycerophosphoethanolamine, n-C12:0) (periplasm)
   1-Acyl-sn-glycero-3-phosphoethanolamine (n-C12:0) + H2O => Dodecanoate (n-C12:0) + Sn-Glycero-3-phosphoethanolamine + H+  (periplasm)
   Genes: WP_087128154.1

184. Phospholipase A2 (phosphatidylethanolamine, n-C14:0) (periplasm)
   H2O + Phosphatidylethanolamine (ditetradecanoyl, n-C14:0) => 1-Acyl-sn-glycero-3-phosphoethanolamine (n-C14:0) + H+ + Tetradecanoate (n-C14:0)  (periplasm)
   Genes: WP_084592764.1

185. Lysophospholipase L1 (2-acylglycerophosphoethanolamine, n-C14:0) (periplasm)
   1-Acyl-sn-glycero-3-phosphoethanolamine (n-C14:0) + H2O => Sn-Glycero-3-phosphoethanolamine + H+ + Tetradecanoate (n-C14:0)  (periplasm)
   Genes: WP_087128154.1

186. Phospholipase A2 (phosphatidylethanolamine, n-C14:1) (periplasm)
   H2O + Phosphatidylethanolamine (ditetradec-7-enoyl, n-C14:1) => 1-Acyl-sn-glycero-3-phosphoethanolamine (n-C14:1) + H+ + Tetradecenoate (n-C14:1)  (periplasm)
   Genes: WP_084592764.1

187. Lysophospholipase L1 (2-acylglycerophosphoethanolamine, n-C14:1) (periplasm)
   1-Acyl-sn-glycero-3-phosphoethanolamine (n-C14:1) + H2O => Sn-Glycero-3-phosphoethanolamine + H+ + Tetradecenoate (n-C14:1)  (periplasm)
   Genes: WP_087128154.1

188. Phospholipase A2 (phosphatidylethanolamine, n-C16:0) (periplasm)
   H2O + Phosphatidylethanolamine (dihexadecanoyl, n-C16:0) => 1-Acyl-sn-glycero-3-phosphoethanolamine (n-C16:0) + H+ + Hexadecanoate (n-C16:0)  (periplasm)
   Genes: WP_084592764.1

189. Lysophospholipase L1 (2-acylglycerophosphoethanolamine, n-C16:0) (periplasm)
   1-Acyl-sn-glycero-3-phosphoethanolamine (n-C16:0) + H2O => Sn-Glycero-3-phosphoethanolamine + H+ + Hexadecanoate (n-C16:0)  (periplasm)
   Genes: WP_087128154.1

190. Phospholipase A2 (phosphatidylethanolamine, n-C16:1) (periplasm)
   H2O + Phosphatidylethanolamine (dihexadec-9enoyl, n-C16:1) => 1-Acyl-sn-glycero-3-phosphoethanolamine (n-C16:1) + H+ + Hexadecenoate (n-C16:1)  (periplasm)
   Genes: WP_084592764.1

191. Lysophospholipase L1 (2-acylglycerophosphoethanolamine, n-C16:1) (periplasm)
   1-Acyl-sn-glycero-3-phosphoethanolamine (n-C16:1) + H2O => Sn-Glycero-3-phosphoethanolamine + H+ + Hexadecenoate (n-C16:1)  (periplasm)
   Genes: WP_087128154.1

192. Phospholipase A2 (phosphatidylethanolamine, n-C18:0) (periplasm)
   H2O + Phosphatidylethanolamine (dioctadecanoyl, n-C18:0) => 1-Acyl-sn-glycero-3-phosphoethanolamine (n-C18:0) + H+ + Octadecanoate (n-C18:0)  (periplasm)
   Genes: WP_084592764.1

193. Lysophospholipase L1 (2-acylglycerophosphoethanolamine, n-C18:0) (periplasm)
   1-Acyl-sn-glycero-3-phosphoethanolamine (n-C18:0) + H2O => Sn-Glycero-3-phosphoethanolamine + H+ + Octadecanoate (n-C18:0)  (periplasm)
   Genes: WP_087128154.1

194. Phospholipase A2 (phosphatidylethanolamine, n-C18:1) (periplasm)
   H2O + Phosphatidylethanolamine (dioctadec-11-enoyl, n-C18:1) => 1-Acyl-sn-glycero-3-phosphoethanolamine (n-C18:1) + H+ + Octadecenoate (n-C18:1)  (periplasm)
   Genes: WP_084592764.1

195. Lysophospholipase L1 (2-acylglycerophosphoethanolamine, n-C18:1) (periplasm)
   1-Acyl-sn-glycero-3-phosphoethanolamine (n-C18:1) + H2O => Sn-Glycero-3-phosphoethanolamine + H+ + Octadecenoate (n-C18:1)  (periplasm)
   Genes: WP_087128154.1

Subsystem: Glycerophospholipid metabolism